C21-steroid hormone metabolism in Herpetotheres cachinnans

Class: Lipid metabolism. Proteins placed by automatic annotation (unreviewed entries).

Member: cholesterol monooxygenase (side-chain-cleaving) (EC 1.14.15.6). Genes: Cyp11a1_1 (HERCAC_R15340, A0A7L0GYI8), Cyp11a1_0 (HERCAC_R01972, A0A7L0H0E2)
  6 reduced [adrenodoxin] + cholesterol + 3 O2 + 6 H(+) = 4-methylpentanal + pregnenolone + 6 oxidized [adrenodoxin] + 4 H2O [RHEA:35739]
